Organism: Stygiolobus azoricus FC6, genome GCF_009729035.1 (Crenarchaeota); 9 of 18 orthologous groups of one pathway present.

- Pgi, Glucose-6-phosphate isomerase (COG0166; EC 5.3.1.9): D1868_RS08065 (WP_156007254.1, 308 aa)
  alpha-D-glucose 6-phosphate = beta-D-fructose 6-phosphate
- RbsK, 6-phosphofructokinase, ribokinase family (COG0524; EC 2.7.1.11): D1868_RS07970 (WP_156007213.1, 288 aa), D1868_RS08455 (WP_156007393.1, 289 aa), D1868_RS10820 (WP_156007883.1, 311 aa)
  beta-D-fructose 6-phosphate + ATP = beta-D-fructose 1,6-bisphosphate + ADP + H(+)
- FbaB, Fructose bisphosphate aldolase, class IA (COG1830; EC 4.1.2.13): D1868_RS08620 (WP_156007459.1, 272 aa)
  beta-D-fructose 1,6-bisphosphate = D-glyceraldehyde 3-phosphate + dihydroxyacetone phosphate
- TpiA, Triosephosphate isomerase (COG0149; EC 5.3.1.1): D1868_RS09760 (WP_156007698.1, 230 aa)
  D-glyceraldehyde 3-phosphate = dihydroxyacetone phosphate
- GapA, Glyceraldehyde-3-phosphate dehydrogenase (COG0057; EC 1.2.1.12): D1868_RS04860 (WP_156006096.1, 344 aa)
  D-glyceraldehyde 3-phosphate + phosphate + NAD(+) = (2R)-3-phospho-glyceroyl phosphate + NADH + H(+)
- Pgk, 3-phosphoglycerate kinase (COG0126; EC 2.7.2.3): D1868_RS04865 (WP_156006098.1, 415 aa)
  (2R)-3-phosphoglycerate + ATP = (2R)-3-phospho-glyceroyl phosphate + ADP
- ApgM, Phosphoglycerate mutase, BPG-independent, archaeal type (COG3635; EC 5.4.2.12): D1868_RS02525 (WP_156005214.1, 414 aa)
  (2R)-2-phosphoglycerate = (2R)-3-phosphoglycerate
- Eno, Enolase (COG0148; EC 4.2.1.11): D1868_RS04770 (WP_156006062.1, 414 aa)
  (2R)-2-phosphoglycerate = phosphoenolpyruvate + H2O
- PykF, Pyruvate kinase (COG0469; EC 2.7.1.40): D1868_RS05600 (WP_231112480.1, 454 aa)
  pyruvate + ATP = phosphoenolpyruvate + ADP + H(+)
Not found in this genome: Glk (COG0837), Hxk (COG5026), OxdD (COG2140), PfkA (COG0205), Pfk2 (COG4809), Fba (COG0191), Fba1 (COG3588), GpmA (COG0588), GpmI (COG0696)

Pathway or system: Glycolysis.
